# External stimuli response > light

Organism: Setaria italica
Source: MapMan bin assignment (PLAZA 5.0)

External stimuli response > light > red/far red light (16):
Seita.1G334800, Seita.2G029600, Seita.2G034700, Seita.3G055700, Seita.3G139600, Seita.3G270800, Seita.3G384900, Seita.5G034000, Seita.8G083500, Seita.9G028700, Seita.9G067200, Seita.9G089700, Seita.9G113600, Seita.9G160700, Seita.9G427800, Seita.9G462000

External stimuli response > light > UV-A/blue light (32):
Seita.1G087300 Seita.1G204600 Seita.1G289600 Seita.2G071300 Seita.2G241500 Seita.2G263000 Seita.2G269400 Seita.3G079300 Seita.3G312800 Seita.4G154000 Seita.4G187800 Seita.4G216400 Seita.4G249100 Seita.5G129500 Seita.5G132900 Seita.5G426500 Seita.6G191000 Seita.6G217500 Seita.6G226500 Seita.7G046200 Seita.7G058600 Seita.7G090200 Seita.7G119400 Seita.7G334300 Seita.8G001400
Seita.8G113400 Seita.8G146900 Seita.9G049500 Seita.9G108200 Seita.9G259600 Seita.9G482300 Seita.9G520700

External stimuli response > light > UV-B light (4):
- Seita.7G103200
- Seita.1G043800
- Seita.4G224000
- Seita.5G122900

Identifier: 26.1
Parent bin: External stimuli response
Child terms with annotated genes: External stimuli response > light > red/far red light (16); External stimuli response > light > UV-A/blue light (32); External stimuli response > light > UV-B light (4)
